Organism: Eucalyptus grandis
Source: MapMan bin assignment (PLAZA 5.0)

Genes assigned to this bin (1):
- LOC104441314 (WD-40 repeat-containing protein MSI1)

MapMan bin: Chromatin organisation > post-translational histone modification > histone lysine methylation > class-I histone methyltransferase activities > PRC2 histone methylation complex > VRN/FIS/EMF core subcomplexes > component MSI1
Identifier: 12.3.3.2.1.1.1
Parent bin: Chromatin organisation > post-translational histone modification > histone lysine methylation > class-I histone methyltransferase activities > PRC2 histone methylation complex > VRN/FIS/EMF core subcomplexes
